EMBL GEMs Arhodomonas aquaeolei DSM 8974: Energy Metabolism
Organism: Arhodomonas aquaeolei DSM 8974
4 reactions and 3 genes.
The model file names no subsystems; reactions are grouped by the subsystem or pathway that their identifiers have in BiGG, VMH, KEGG or MetaCyc, so a group may be only a fragment of its pathway.

reaction | equation | compartment | EC | gene rule | PMID
Quinon:iron(III) oxidoreductase | 2 Fe3+ [extracellular space] + Ubiquinol [cytosol] => 2 Fe2+ [extracellular space] + 2 H+ [extracellular space] + Ubiquinone [cytosol] | several | - | - | -
Succinate dehydrogenase cytochrome b | FADH2 + Ubiquinone => FAD + Ubiquinol | cytosol | - | WP_018718787.1 | -
Cytochrome b Cytochrome c electron transfer | Ferrocytochrome c C42H53FeN8O6S2 + Ferricytochrome c <=> Ferricytochrome b + Ferrocytochrome C | cytosol | - | WP_026320864.1 | -
Cytochrome b Menaquinone oxidoreductase | Menaquinol 8 [cytosol] + 2 Ferricytochrome b [cytosol] => Menaquinone 8 [cytosol] + 2 H+ [periplasm] + 2 Ferrocytochrome c C42H53FeN8O6S2 [cytosol] | several | - | WP_018717055.1 | -